Organism: Cycloclasticus zancles 78-ME. Proteins placed by automatic annotation (unreviewed entries).

Member: pyruvate, water dikinase (EC 2.7.9.2). Genes: ppsA (CYCME_0948, S5T693)
  pyruvate + ATP + H2O = phosphoenolpyruvate + AMP + phosphate + 2 H(+) [RHEA:11364]
Member: glucose-6-phosphate isomerase (EC 5.3.1.9). Genes: pgi (CYCME_0464, S5TUT7)
  alpha-D-glucose 6-phosphate = beta-D-fructose 6-phosphate [RHEA:11816]
Member: triose-phosphate isomerase (EC 5.3.1.1). Genes: tpiA (CYCME_1016, S5T733)
  D-glyceraldehyde 3-phosphate = dihydroxyacetone phosphate [RHEA:18585]
Member: phosphoenolpyruvate carboxykinase (ATP) (EC 4.1.1.49). Genes: pckA (CYCME_1025, S5TEX6)
  oxaloacetate + ATP = phosphoenolpyruvate + ADP + CO2 [RHEA:18617]

Pathway: gluconeogenesis (carbohydrate biosynthesis) in Cycloclasticus zancles 78-ME.
